EMBL GEMs Alkalibacterium pelagium DSM 19183: Glycolysis / Gluconeogenesis
Organism: Alkalibacterium pelagium DSM 19183
21 reactions and 32 genes.
The model file names no subsystems; reactions are grouped by the subsystem or pathway that their identifiers have in BiGG, VMH, KEGG or MetaCyc, so a group may be only a fragment of its pathway.

1. Alcohol dehydrogenase (ethanol, NADP) (ALCD2y), EC 1.1.1.1, 1.1.1.184, 1.1.1.2
   Ethanol + NADP+ ⇌ Acetaldehyde + H+ + NADPH  (cytosol)
   Genes: WP_091481210.1

2. Enolase (ENO), EC 4.2.1.11
   D-Glycerate 2-phosphate ⇌ H2O + Phosphoenolpyruvate  (cytosol)
   Genes: WP_091482138.1

3. Pyruvate kinase (PYK), EC 2.7.1.40
   ADP + H+ + Phosphoenolpyruvate → ATP + Pyruvate  (cytosol)
   Genes: WP_091478782.1

4. L-lactate dehydrogenase (LDH_L), EC 1.1.1.27
   L-Lactate + NAD+ ⇌ H+ + NADH + Pyruvate  (cytosol)
   Genes: WP_091482713.1

5. Pyruvate dehydrogenase (PDH), EC 2.3.1.12
   CoA + NAD+ + Pyruvate → Acetyl-CoA + CO2 + NADH  (cytosol)
   Genes: (WP_091478896.1 and WP_091478897.1 and WP_091478899.1) or (WP_091478896.1 and WP_091478897.1 and WP_091478899.1 and WP_091478906.1)

6. Glycine-cleavage complex (GCCc), EC 1.8.1.4
   NAD+ + Dihydrolipolprotein → H+ + NADH + Lipoylprotein  (cytosol)
   Genes: WP_091478896.1 or WP_091481690.1

7. Phosphoglycerate mutase (PGM), EC 5.4.2.12
   D-Glycerate 2-phosphate ⇌ 3-Phospho-D-glycerate  (cytosol)
   Genes: WP_091479621.1 or WP_091482136.1 or WP_091482145.1

8. Phosphoglycerate kinase (PGK), EC 2.7.2.3
   3-Phospho-D-glycerate + ATP ⇌ 3-Phospho-D-glyceroyl phosphate + ADP  (cytosol)
   Genes: WP_091482131.1

9. Glyceraldehyde-3-phosphate dehydrogenase (GAPD), EC 1.2.1.59
   Glyceraldehyde 3-phosphate + NAD+ + Phosphate ⇌ 3-Phospho-D-glyceroyl phosphate + H+ + NADH  (cytosol)
   Genes: WP_091482128.1

10. Fructose-bisphosphate aldolase (FBA), EC 4.1.2.13
   D-Fructose 1,6-bisphosphate ⇌ Dihydroxyacetone phosphate + Glyceraldehyde 3-phosphate  (cytosol)
   Genes: WP_091479961.1

11. Triose-phosphate isomerase (TPI), EC 5.3.1.1
   Dihydroxyacetone phosphate ⇌ Glyceraldehyde 3-phosphate  (cytosol)
   Genes: WP_091482134.1

12. Fructose-bisphosphatase (FBP), EC 3.1.3.11
   D-Fructose 1,6-bisphosphate + H2O → D-Fructose 6-phosphate + Phosphate  (cytosol)
   Genes: WP_091479653.1

13. Phosphofructokinase (PFK), EC 2.7.1.11
   ATP + D-Fructose 6-phosphate → ADP + D-Fructose 1,6-bisphosphate + H+  (cytosol)
   Genes: WP_091478784.1

14. Glucose-6-phosphate isomerase (PGI), EC 5.3.1.9
   D-Glucose 6-phosphate ⇌ D-Fructose 6-phosphate  (cytosol)
   Genes: WP_091478560.1

15. Glucose-6-phosphate phosphatase (G6PP), EC 3.1.3.9
   D-Glucose 6-phosphate + H2O → D-Glucose + Phosphate  (cytosol)
   Genes: WP_091479971.1 or WP_091481506.1 or WP_091482752.1

16. Hexokinase (D-glucose:ATP) (HEX1), EC 2.7.1.2
   ATP + D-Glucose → ADP + D-Glucose 6-phosphate + H+  (cytosol)
   Genes: WP_091479160.1 or WP_091480151.1 or WP_091481115.1

17. 1,4-alpha-glucan branching enzyme (glycogen -> bglycogen) (GLBRAN2), EC 2.4.1.18
   Glycogen → Branching glycogen  (cytosol)
   Genes: WP_091478577.1

18. Glycogen phosphorylase (GLCP2), EC 2.4.1.1
   Branching glycogen + Phosphate → D-Glucose 1-phosphate  (cytosol)
   Genes: WP_091478335.1

19. Glucose-1-phosphate adenylyltransferase (GLGC), EC 2.7.7.27
   ATP + D-Glucose 1-phosphate + H+ → ADPglucose + Diphosphate  (cytosol)
   Genes: WP_091478257.1 or WP_091478332.1 or WP_091478334.1

20. Glycogen synthase (ADPGlc) (GLCS1), EC 2.4.1.21
   ADPglucose → ADP + Glycogen + H+  (cytosol)
   Genes: WP_091478579.1 or WP_091479309.1

21. Glycogen phosphorylase (GLCP)
   Glycogen + Phosphate → D-Glucose 1-phosphate  (cytosol)
   Genes: WP_091478335.1 or WP_091478577.1